Valine, leucine, and isoleucine metabolism in Thermus amyloliquefaciens YIM 77409
Subsystem of EMBL GEMs Thermus amyloliquefaciens YIM 77409, a genome-scale metabolic model of Thermus amyloliquefaciens YIM 77409. It holds 17 reactions and 14 genes.
The model file names no subsystems; reactions are grouped by the subsystem or pathway that their identifiers have in BiGG, VMH, KEGG or MetaCyc, so a group may be only a fragment of its pathway.

1. 3-hydroxyisobutyryl-CoA hydrolase, EC 3.1.2.4
   H2O + (S)-3-Hydroxyisobutyryl-CoA → CoA + H+ + 3-Hydroxy-2-methylpropanoate  (cytosol)

2. Acetolactate synthase, EC 2.2.1.6
   H+ + 2 Pyruvate → (S)-2-Acetolactate + CO2  (cytosol)
   Genes: WP_038056340.1 and WP_038056341.1

3. Ketol-acid reductoisomerase (2,3-dihydroxy-3-methylbutanoate), EC 1.1.1.86
   (R)-2,3-Dihydroxy-3-methylbutanoate + NADP+ ⇌ (S)-2-Acetolactate + H+ + NADPH  (cytosol)
   Genes: WP_038056342.1

4. Acyl CoA dehydrogenase  isobutyryl CoA, EC 1.3.99.2
   O2 + 2 Isobutyryl-CoA → 2 H2O + 2 2-Methylprop-2-enoyl-CoA  (cytosol)
   Genes: WP_038056835.1 or WP_038056861.1

5. Dihydroxy-acid dehydratase (2,3-dihydroxy-3-methylbutanoate), EC 4.2.1.9
   (R)-2,3-Dihydroxy-3-methylbutanoate → 3-Methyl-2-oxobutanoate + H2O  (cytosol)
   Genes: WP_038056228.1 or WP_038058775.1

6. 2-isopropylmalate synthase, EC 2.3.3.13
   3-Methyl-2-oxobutanoate + Acetyl-CoA + H2O → 3-Carboxy-3-hydroxy-4-methylpentanoate + CoA + H+  (cytosol)
   Genes: WP_038056343.1 or WP_038058835.1

7. 2-isopropylmalate hydratase, EC 4.2.1.33
   2-Isopropylmaleate + H2O ⇌ 3-Carboxy-3-hydroxy-4-methylpentanoate  (cytosol)
   Genes: WP_038056238.1 and WP_038056240.1

8. Valine transaminase, EC 2.6.1.6
   2-Oxoglutarate + L-Valine ⇌ 3-Methyl-2-oxobutanoate + L-Glutamate  (cytosol)
   Genes: WP_038056041.1

9. Isoleucine transaminase, EC 2.6.1.42
   2-Oxoglutarate + L-Isoleucine ⇌ (S)-3-Methyl-2-oxopentanoate + L-Glutamate  (cytosol)
   Genes: WP_038056041.1

10. Leucine transaminase (irreversible), EC 2.6.1.67
   4-Methyl-2-oxopentanoate + L-Glutamate → 2-Oxoglutarate + L-Leucine  (cytosol)
   Genes: WP_038056041.1

11. 3-isopropylmalate dehydrogenase, EC 1.1.1.85
   3-Carboxy-2-hydroxy-4-methylpentanoate + NAD+ → 3-Carboxy-4-methyl-2-oxopentanoate + H+ + NADH  (cytosol)
   Genes: WP_038056236.1

12. 2-Oxo-4-methyl-3-carboxypentanoate decarboxylation, EC 1.1.1.85
   3-Carboxy-4-methyl-2-oxopentanoate + H+ → 4-Methyl-2-oxopentanoate + CO2  (cytosol)
   Genes: WP_038056236.1 (can also be spontaneous)

13. 3-isopropylmalate dehydratase, EC 4.2.1.33
   3-Carboxy-2-hydroxy-4-methylpentanoate ⇌ 2-Isopropylmaleate + H2O  (cytosol)
   Genes: WP_038056238.1 and WP_038056240.1

14. L-threonine deaminase, EC 4.3.1.19
   L-Threonine → 2-Oxobutanoate + Ammonium  (cytosol)
   Genes: WP_038055469.1

15. 2-aceto-2-hydroxybutanoate synthase, EC 2.2.1.6
   2-Oxobutanoate + H+ + Pyruvate → (S)-2-Aceto-2-hydroxybutanoate + CO2  (cytosol)
   Genes: WP_038056340.1 and WP_038056341.1

16. Ketol-acid reductoisomerase (2-Acetolactate), EC 1.1.1.86
   (S)-2-Aceto-2-hydroxybutanoate + H+ + NADPH ⇌ (R)-2,3-Dihydroxy-3-methylpentanoate + NADP+  (cytosol)
   Genes: WP_038056342.1

17. Dihydroxy-acid dehydratase (2,3-dihydroxy-3-methylpentanoate), EC 4.2.1.9
   (R)-2,3-Dihydroxy-3-methylpentanoate → (S)-3-Methyl-2-oxopentanoate + H2O  (cytosol)
   Genes: WP_038056228.1 or WP_038058775.1